Organism: Actinobacillus porcitonsillarum. Proteins placed by automatic annotation (unreviewed entries).

Sub-pathway: 2-oxobutanoate from L-threonine
Step 1 of 1: threonine ammonia-lyase (EC 4.3.1.19). Genes: ilvA (DDU33_04370, A0A2U8FIF2)
  L-threonine = 2-oxobutanoate + NH4(+) [RHEA:22108]

Sub-pathway: L-isoleucine from 2-oxobutanoate
Step 1 of 4: acetolactate synthase (EC 2.2.1.6). Genes: DDU33_04910 (A0A2U8FIP5), DDU33_09045 (A0A2U8FKY5), DDU33_09040 (A0A2U8FL37)
  2 pyruvate + H(+) = (2S)-2-acetolactate + CO2 [RHEA:25249]
Step 2 of 4: ketol-acid reductoisomerase (NADP(+)) (EC 1.1.1.86); ketol-acid reductoisomerase [NAD(P)(+)] (EC 1.1.1.383). Genes: ilvC (DDU33_01675, A0A2U8FH30)
  (2R)-2,3-dihydroxy-3-methylbutanoate + NADP(+) = (2S)-2-acetolactate + NADPH + H(+) [RHEA:22068]
  (2R,3R)-2,3-dihydroxy-3-methylpentanoate + NADP(+) = (S)-2-ethyl-2-hydroxy-3-oxobutanoate + NADPH + H(+) [RHEA:13493]
Step 3 of 4: dihydroxy-acid dehydratase (EC 4.2.1.9). Genes: ilvD (DDU33_10780, A0A2U8FLQ9)
  (2R,3R)-2,3-dihydroxy-3-methylpentanoate = (S)-3-methyl-2-oxopentanoate + H2O [RHEA:27694]
  (2R)-2,3-dihydroxy-3-methylbutanoate = 3-methyl-2-oxobutanoate + H2O [RHEA:24809]
Step 4 of 4: branched-chain-amino-acid transaminase (EC 2.6.1.42). Genes: DDU33_00535 (A0A2U8FHN1)
  L-valine + 2-oxoglutarate = 3-methyl-2-oxobutanoate + L-glutamate [RHEA:24813]
  L-leucine + 2-oxoglutarate = 4-methyl-2-oxopentanoate + L-glutamate [RHEA:18321]
  L-isoleucine + 2-oxoglutarate = (S)-3-methyl-2-oxopentanoate + L-glutamate [RHEA:24801]

Pathway: L-isoleucine biosynthesis (amino-acid biosynthesis) in Actinobacillus porcitonsillarum.
